[NiFe] hydrogenase maturation in Pyrococcus yayanosii CH1

Class: Protein modification. Proteins placed by automatic annotation (unreviewed entries).

Member. Genes: PYCH_06490 (F8AIA0)
  C-terminal L-cysteinyl-[HypE protein] + carbamoyl phosphate + ATP + H2O = C-terminal S-carboxamide-L-cysteinyl-[HypE protein] + AMP + phosphate + diphosphate + H(+) [RHEA:55636]
